Pathway: beta-Alanine metabolism - Auxenochlorella protothecoides
KEGG pathway apro00410
Organism: Auxenochlorella protothecoides (Eukaryotes > Plants > Green algae > Trebouxiophyceae)
Genes are placed on KEGG's reference pathway by orthology. The organism may not use every step.
Class: Metabolism > Metabolism of other amino acids

## Pyrimidine degradation, uracil => beta-alanine, thymine => 3-aminoisobutanoate (module M00046, complete in this genome)
1. Uracil <=> 5,6-Dihydrouracil. 5,6-Dihydrouracil + NADP+ <=> Uracil + NADPH + H+ (R00978, EC 1.3.1.2). Catalysed by dihydropyrimidine dehydrogenase (NADP+): F751_5402.
2. 5,6-Dihydrouracil <=> 3-Ureidopropionate. 5,6-Dihydrouracil + H2O <=> 3-Ureidopropionate (R02269, EC 3.5.2.2). Catalysed by dihydropyrimidinase: F751_4049.
3. 3-Ureidopropionate <=> beta-Alanine. 3-Ureidopropionate + H2O <=> beta-Alanine + CO2 + Ammonia (R00905, EC 3.5.1.6). Catalysed by beta-ureidopropionase: F751_6524.
4. New starting compound: Thymine => (R)-5,6-Dihydrothymine. (R)-5,6-Dihydrothymine + NADP+ <=> Thymine + NADPH + H+ (R01415, EC 1.3.1.2). Catalysed by dihydropyrimidine dehydrogenase (NADP+): F751_5402.
5. (R)-5,6-Dihydrothymine => (R)-3-Ureidoisobutyrate. (R)-5,6-Dihydrothymine + H2O <=> (R)-3-Ureidoisobutyrate (R03055, EC 3.5.2.2). Catalysed by dihydropyrimidinase: F751_4049.
6. (R)-3-Ureidoisobutyrate => (R)-3-Amino-2-methylpropanoate. (R)-3-Ureidoisobutyrate + H2O <=> (R)-3-Amino-2-methylpropanoate + CO2 + Ammonia (R04666, EC 3.5.1.6). Catalysed by beta-ureidopropionase: F751_6524.

## Malonate semialdehyde pathway, propanoyl-CoA => acetyl-CoA (module M00013, partly present)
1. Propanoyl-CoA <=> Propenoyl-CoA. Propanoyl-CoA + Oxygen <=> Propenoyl-CoA + Hydrogen peroxide (R12356, EC 1.3.3.6). Catalysed by acyl-CoA oxidase: F751_2601, F751_4377, F751_5463, F751_5728, F751_6492.
2. Propenoyl-CoA <=> 3-Hydroxypropionyl-CoA. Reaction R03045. No gene is listed for this step.
3. 3-Hydroxypropionyl-CoA <=> 3-Hydroxypropanoate. 3-Hydroxypropanoate + CoA <=> 3-Hydroxypropionyl-CoA + H2O (R03158, EC 3.1.2.4). Catalysed by 3-hydroxyisobutyryl-CoA hydrolase: F751_6578.
4. 3-Hydroxypropanoate <=> 3-Oxopropanoate. 3-Hydroxypropanoate + NAD+ <=> 3-Oxopropanoate + NADH + H+ (R01608, EC 1.1.1.59). Catalysed by 3-hydroxyisobutyrate/3-hydroxypropionate dehydrogenase: F751_4388.
5. 3-Oxopropanoate => Acetyl-CoA. 3-Oxopropanoate + CoA + NAD+ <=> Acetyl-CoA + CO2 + NADH + H+ (R00705, EC 1.2.1.18, 1.2.1.27). Catalysed by malonate-semialdehyde dehydrogenase (acetylating) / methylmalonate-semialdehyde dehydrogenase: F751_3971. Alternatively: 3-Oxopropanoate + CoA + NADP+ <=> Acetyl-CoA + CO2 + NADPH + H+ (R00706, EC 1.2.1.18). Catalysed by malonate-semialdehyde dehydrogenase (acetylating) / methylmalonate-semialdehyde dehydrogenase: F751_3971.

## Further reactions
  beta-Alanine => Pantothenate. ATP + (R)-Pantoate + beta-Alanine <=> AMP + Diphosphate + Pantothenate (R02473, EC 6.3.2.1). Catalysed by pantoate--beta-alanine ligase: F751_5927.
  L-Aspartate => beta-Alanine. L-Aspartate <=> beta-Alanine + CO2 (R00489, EC 4.1.1.15). Catalysed by glutamate decarboxylase: F751_6372.
  Malonyl-CoA => Acetyl-CoA. Malonyl-CoA <=> Acetyl-CoA + CO2 (R00233, EC 4.1.1.9). Catalysed by malonyl-CoA decarboxylase: F751_5233.
  Spermine => Spermidine + 3-Aminopropanal. Spermine + Oxygen + H2O <=> Spermidine + 3-Aminopropanal + Hydrogen peroxide (R09076, EC 1.5.3.16). Catalysed by spermine oxidase: F751_0494.
  3-Aminopropanal => beta-Alanine. 3-Aminopropanal + NAD+ + H2O <=> beta-Alanine + NADH + H+ (R00904, EC 1.2.1.3). Catalysed by aldehyde dehydrogenase (NAD+): F751_2895, F751_3645, F751_5426.
  4-Aminobutyraldehyde => 4-Aminobutanoate. 4-Aminobutyraldehyde + NAD+ + H2O <=> 4-Aminobutanoate + NADH + H+ (R02549, EC 1.2.1.3). Catalysed by aldehyde dehydrogenase (NAD+): F751_2895, F751_3645, F751_5426.
  1,3-Diaminopropane => 3-Aminopropanal. 1,3-Diaminopropane + Oxygen + H2O <=> 3-Aminopropanal + Ammonia + Hydrogen peroxide (R03139, EC 1.4.3.21). Catalysed by primary-amine oxidase: F751_0581, F751_5328.

## Compounds on the reference map, across all species
Acetyl-CoA; L-Aspartate; Malonyl-CoA; beta-Alanine; Propanoyl-CoA; Uracil; L-Histidine; 3-Oxopropanoate; Spermidine; 4-Aminobutanoate; Malonate; Carnosine; 5,6-Dihydrouracil; 4-Aminobutyraldehyde; Spermine; Propynoate; Pantothenate; Propenoyl-CoA; 1,3-Diaminopropane; 3-Hydroxypropanoate; N-Acetyl-beta-alanine; beta-Alanyl-N(pi)-methyl-L-histidine; beta-Alanyl-CoA; 3-Ureidopropionate; D-4'-Phosphopantothenate; Quinolinate; beta-Alanyl-L-arginine; beta-Alanyl-L-lysine; 3-Aminopropanal; 3-Hydroxypropionyl-CoA; beta-Nitropropanoate; 3-Aminopropiononitrile

## Modules complete in this genome
  Pyrimidine degradation, uracil => beta-alanine, thymine => 3-aminoisobutanoate (M00046)

## Related pathways
  Fatty acid biosynthesis; Pyrimidine metabolism; Alanine, aspartate and glutamate metabolism; Arginine and proline metabolism; Cyanoamino acid metabolism; Propanoate metabolism; Pantothenate and CoA biosynthesis
